# Styrene degradation - Methylorubrum zatmanii
KEGG pathway mza00643
Organism: Methylorubrum zatmanii (Prokaryotes > Bacteria > Alphaproteobacteria > Methylorubrum)
Derived from the reference map by orthology, which does not show that the pathway is active here.
Class: Metabolism > Xenobiotics biodegradation and metabolism

## Reactions
* 4-Maleylacetoacetate <=> 4-Fumarylacetoacetate (R03181, EC 5.2.1.2). Catalysed by maleylacetoacetate isomerase: B2G69_20720.
* Lactoyl-CoA => (S)-Lactate. Lactoyl-CoA + Acetate <=> (S)-Lactate + Acetyl-CoA (R05508, EC 2.8.3.1). Catalysed by propionate CoA-transferase: B2G69_17810.
* Acrylamide => Acrylic acid. Acrylic acid + Ammonia <=> Acrylamide + H2O (R05551, EC 3.5.1.4). Catalysed by amidase: B2G69_14290, amiE (B2G69_24420).
* 3-Vinylcatechol => 2-Hydroxy-6-oxoocta-2,4,7-trienoate. 3-Vinylcatechol + Oxygen <=> 2-Hydroxy-6-oxoocta-2,4,7-trienoate (R05404, EC 1.13.11.2). Catalysed by catechol 2,3-dioxygenase: B2G69_02210.
* 2-Phenylacetamide => Phenylacetic acid. 2-Phenylacetamide + H2O <=> Phenylacetic acid + Ammonia (R02540, EC 3.5.1.4). Catalysed by amidase: B2G69_14290, amiE.
* Phenylacetonitrile => Phenylacetic acid. Phenylacetonitrile + 2 H2O <=> Phenylacetic acid + Ammonia (R07855, EC 3.5.5.1). Catalysed by nitrilase: B2G69_13055.
